Alpha-ribazole biosynthesis in Saccharopolyspora karakumensis

Class: Nucleoside biosynthesis. Proteins placed by automatic annotation (unreviewed entries).

Sub-pathway: alpha-ribazole from 5,6-dimethylbenzimidazole
Step 1 of 2: nicotinate-nucleotide--dimethylbenzimidazole phosphoribosyltransferase (EC 2.4.2.21). Genes: cobT (E1202_05005, A0A4R5BWK3)
  5,6-dimethylbenzimidazole + nicotinate beta-D-ribonucleotide = alpha-ribazole 5'-phosphate + nicotinate + H(+) [RHEA:11196]
